Gluconeogenesis in Oryzias latipes

Class: Carbohydrate biosynthesis. Proteins placed by automatic annotation (unreviewed entries).

Member: fructose-bisphosphatase (EC 3.1.3.11). Genes: fbp1b (H2LCV4), fbp2 (H2N2S6), fbp1a (H2N2S8)
  beta-D-fructose 1,6-bisphosphate + H2O = beta-D-fructose 6-phosphate + phosphate [RHEA:11064]
Member: glucose-6-phosphatase (EC 3.1.3.9). Genes: g6pc2 (H2MRH2), g6pc1a.2 (H2MWV7), g6pc1a.1 (H2MWX3)
  D-glucose 6-phosphate + H2O = D-glucose + phosphate [RHEA:16689]
Member: triose-phosphate isomerase (EC 5.3.1.1); methylglyoxal synthase (EC 4.2.3.3). Genes: LOC101165489 (H2LPP4), tpi1b (H2MB61), TPI-B (Q76BF5)
  D-glyceraldehyde 3-phosphate = dihydroxyacetone phosphate [RHEA:18585]
  dihydroxyacetone phosphate = methylglyoxal + phosphate [RHEA:17937]
Other members. Genes: pck2 (H2LPA9), g6pc3 (H2M6V0), g6pc1a.1 (A0A3B3I9J0)
